GMP biosynthesis in Pedobacter frigiditerrae

Class: Purine metabolism. Proteins placed by automatic annotation (unreviewed entries).

Sub-pathway: GMP from XMP (L-Gln route)
Step 1 of 1: GMP synthase (glutamine-hydrolyzing) (EC 6.3.5.2). Genes: guaA (EZ428_22325, A0A4R0MK12)
  XMP + L-glutamine + ATP + H2O = GMP + L-glutamate + AMP + diphosphate + 2 H(+) [RHEA:11680]
